UDP-alpha-D-glucuronate biosynthesis in Hufsiella arboris

Class: Nucleotide-sugar biosynthesis. Proteins placed by automatic annotation (unreviewed entries).

Sub-pathway: UDP-alpha-D-glucuronate from UDP-alpha-D-glucose
Step 1 of 1: UDP-glucose 6-dehydrogenase (EC 1.1.1.22). Genes: GS399_10080 (A0A7K1Y9P8), GS399_12895 (A0A7K1YBC1)
  UDP-alpha-D-glucose + 2 NAD(+) + H2O = UDP-alpha-D-glucuronate + 2 NADH + 3 H(+) [RHEA:23596]
